A KEGG organism pathway
Organism: Borreliella mayonii (Prokaryotes > Bacteria > Spirochaetota > Borreliella)
Projected from a reference pathway through KEGG orthologs, so not all of it need apply to this organism.

## Reactions
UDP-N-acetyl-alpha-D-glucosamine => UDP-N-acetyl-3-(1-carboxyvinyl)-D-glucosamine. Phosphoenolpyruvate + UDP-N-acetyl-alpha-D-glucosamine <=> UDP-N-acetyl-3-(1-carboxyvinyl)-D-glucosamine + Orthophosphate (R00660, EC 2.5.1.7). Catalysed by UDP-N-acetylglucosamine 1-carboxyvinyltransferase: A7X70_02370.
UDP-N-acetyl-3-(1-carboxyvinyl)-D-glucosamine => UDP-N-acetylmuramate. UDP-N-acetylmuramate + NAD+ <=> UDP-N-acetyl-3-(1-carboxyvinyl)-D-glucosamine + NADH + H+ (R03191, EC 1.3.1.98). Catalysed by UDP-N-acetylmuramate dehydrogenase: A7X70_02985.
UDP-N-acetylmuramate => UDP-N-acetylmuramoyl-L-alanine. ATP + UDP-N-acetylmuramate + L-Alanine <=> ADP + Orthophosphate + UDP-N-acetylmuramoyl-L-alanine (R03193, EC 6.3.2.8). Catalysed by UDP-N-acetylmuramate--alanine ligase: A7X70_04120.
UDP-N-acetylmuramoyl-L-alanine => UDP-N-acetylmuramoyl-L-alanyl-D-glutamate. ATP + UDP-N-acetylmuramoyl-L-alanine + D-Glutamate <=> ADP + Orthophosphate + UDP-N-acetylmuramoyl-L-alanyl-D-glutamate (R02783, EC 6.3.2.9). Catalysed by UDP-N-acetylmuramoylalanine--D-glutamate ligase: A7X70_02920.
UDP-N-acetylmuramoyl-L-alanyl-gamma-D-glutamyl-L-lysine + D-Alanyl-D-alanine => UDPMurNAc(oyl-L-Ala-D-gamma-Glu-L-Lys-D-Ala-D-Ala). ATP + UDP-N-acetylmuramoyl-L-alanyl-gamma-D-glutamyl-L-lysine + D-Alanyl-D-alanine <=> ADP + Orthophosphate + UDPMurNAc(oyl-L-Ala-D-gamma-Glu-L-Lys-D-Ala-D-Ala) (R04573, EC 6.3.2.10). Catalysed by UDP-N-acetylmuramoyl-tripeptide--D-alanyl-D-alanine ligase: A7X70_01515.
UDPMurNAc(oyl-L-Ala-D-gamma-Glu-L-Lys-D-Ala-D-Ala) + di-trans,poly-cis-Undecaprenyl phosphate => MurAc(oyl-L-Ala-D-gamma-Glu-L-Lys-D-Ala-D-Ala)-diphospho-undecaprenol. UDPMurNAc(oyl-L-Ala-D-gamma-Glu-L-Lys-D-Ala-D-Ala) + di-trans,poly-cis-Undecaprenyl phosphate <=> UMP + MurAc(oyl-L-Ala-D-gamma-Glu-L-Lys-D-Ala-D-Ala)-diphospho-undecaprenol (R05629, EC 2.7.8.13). Catalysed by phospho-N-acetylmuramoyl-pentapeptide-transferase: A7X70_01510.
MurAc(oyl-L-Ala-D-gamma-Glu-L-Lys-D-Ala-D-Ala)-diphospho-undecaprenol => Undecaprenyl-diphospho-N-acetylmuramoyl-(N-acetylglucosamine)-L-alanyl-gamma-D-glutamyl-L-lysyl-D-alanyl-D-alanine. MurAc(oyl-L-Ala-D-gamma-Glu-L-Lys-D-Ala-D-Ala)-diphospho-undecaprenol + UDP-N-acetyl-alpha-D-glucosamine <=> Undecaprenyl-diphospho-N-acetylmuramoyl-(N-acetylglucosamine)-L-alanyl-gamma-D-glutamyl-L-lysyl-D-alanyl-D-alanine + UDP (R05662, EC 2.4.1.227). Catalysed by UDP-N-acetylglucosamine--N-acetylmuramyl-(pentapeptide) pyrophosphoryl-undecaprenol N-acetylglucosamine transferase: A7X70_03865.
UDP-N-acetylmuramoyl-L-alanyl-D-glutamate => UDP-N-acetylmuramoyl-L-alanyl-gamma-D-glutamyl-meso-2,6-diaminopimelate. ATP + UDP-N-acetylmuramoyl-L-alanyl-D-glutamate + meso-2,6-Diaminoheptanedioate <=> ADP + Orthophosphate + UDP-N-acetylmuramoyl-L-alanyl-gamma-D-glutamyl-meso-2,6-diaminopimelate (R02788, EC 6.3.2.13). Catalysed by UDP-N-acetylmuramoyl-L-alanyl-D-glutamate--2,6-diaminopimelate ligase: A7X70_00980.
UDP-N-acetylmuramoyl-L-alanyl-gamma-D-glutamyl-meso-2,6-diaminopimelate + D-Alanyl-D-alanine => UDP-N-acetylmuramoyl-L-alanyl-D-glutamyl-6-carboxy-L-lysyl-D-alanyl-D-alanine. ATP + UDP-N-acetylmuramoyl-L-alanyl-gamma-D-glutamyl-meso-2,6-diaminopimelate + D-Alanyl-D-alanine <=> ADP + Orthophosphate + UDP-N-acetylmuramoyl-L-alanyl-D-glutamyl-6-carboxy-L-lysyl-D-alanyl-D-alanine (R04617, EC 6.3.2.10). Catalysed by UDP-N-acetylmuramoyl-tripeptide--D-alanyl-D-alanine ligase: A7X70_01515.
UDP-N-acetylmuramoyl-L-alanyl-D-glutamyl-6-carboxy-L-lysyl-D-alanyl-D-alanine + di-trans,poly-cis-Undecaprenyl phosphate => Undecaprenyl-diphospho-N-acetylmuramoyl-L-alanyl-D-glutamyl-meso-2,6-diaminopimeloyl-D-alanyl-D-alanine. UDP-N-acetylmuramoyl-L-alanyl-D-glutamyl-6-carboxy-L-lysyl-D-alanyl-D-alanine + di-trans,poly-cis-Undecaprenyl phosphate <=> UMP + Undecaprenyl-diphospho-N-acetylmuramoyl-L-alanyl-D-glutamyl-meso-2,6-diaminopimeloyl-D-alanyl-D-alanine (R05630, EC 2.7.8.13). Catalysed by phospho-N-acetylmuramoyl-pentapeptide-transferase: A7X70_01510.
Undecaprenyl-diphospho-N-acetylmuramoyl-L-alanyl-D-glutamyl-meso-2,6-diaminopimeloyl-D-alanyl-D-alanine => Undecaprenyl-diphospho-N-acetylmuramoyl-(N-acetylglucosamine)-L-alanyl-D-glutamyl-meso-2,6-diaminopimeloyl-D-alanyl-D-alanine. Undecaprenyl-diphospho-N-acetylmuramoyl-L-alanyl-D-glutamyl-meso-2,6-diaminopimeloyl-D-alanyl-D-alanine + UDP-N-acetyl-alpha-D-glucosamine <=> Undecaprenyl-diphospho-N-acetylmuramoyl-(N-acetylglucosamine)-L-alanyl-D-glutamyl-meso-2,6-diaminopimeloyl-D-alanyl-D-alanine + UDP (R05032, EC 2.4.1.227). Catalysed by UDP-N-acetylglucosamine--N-acetylmuramyl-(pentapeptide) pyrophosphoryl-undecaprenol N-acetylglucosamine transferase: A7X70_03865.
UDP-N-acetyl-3-(1-carboxyvinyl)-D-glucosamine => UDP-N-acetylmuramate. UDP-N-acetylmuramate + NADP+ <=> UDP-N-acetyl-3-(1-carboxyvinyl)-D-glucosamine + NADPH + H+ (R03192, EC 1.3.1.98). Catalysed by UDP-N-acetylmuramate dehydrogenase: A7X70_02985.
D-Alanine <=> D-Alanyl-D-alanine. ATP + 2 D-Alanine <=> ADP + Orthophosphate + D-Alanyl-D-alanine (R01150, EC 6.3.2.4). Catalysed by D-alanine-D-alanine ligase: A7X70_00975.
trans,trans-Farnesyl diphosphate => di-trans,poly-cis-Undecaprenyl diphosphate. trans,trans-Farnesyl diphosphate + 8 Isopentenyl diphosphate <=> di-trans,poly-cis-Undecaprenyl diphosphate + 8 Diphosphate (R06447, EC 2.5.1.31). Catalysed by undecaprenyl diphosphate synthase: A7X70_00595.
di-trans,poly-cis-Undecaprenyl diphosphate => di-trans,poly-cis-Undecaprenyl phosphate. di-trans,poly-cis-Undecaprenyl diphosphate + H2O <=> di-trans,poly-cis-Undecaprenyl phosphate + Orthophosphate (R05627, EC 3.6.1.27). Catalysed by undecaprenyl-diphosphatase: A7X70_01285.

## Other genes on the map
A7X70_03690: penicillin-binding protein [K05366; EC 2.4.99.28, 3.4.16.4]
A7X70_01505: cell division protein FtsW [K03588; EC 2.4.99.28]
A7X70_03625: rod shape-determining protein RodA [K05837; EC 2.4.99.28]
A7X70_03620: penicillin-binding protein 2 [K05515; EC 3.4.16.4]
A7X70_00675: penicillin-binding protein [K03587; EC 3.4.16.4]
A7X70_03020: D-alanyl-D-alanine carboxypeptidase [K07258; EC 3.4.16.4]
A7X70_02905: D-alanyl-D-alanine carboxypeptidase [K07260; EC 3.4.17.14]

Name of this pathway: Peptidoglycan biosynthesis - Borreliella mayonii
KEGG pathway bmay00550
Class: Metabolism > Glycan biosynthesis and metabolism
